Organism: Chara braunii
Source: MapMan bin assignment (PLAZA 5.0)

Genes assigned to this bin (1):
- CBR_g23503

MapMan bin: Protein translocation > peroxisome > importomer translocation system > cargo-receptor system > component Pex7
Identifier: 23.4.1.1.2
Parent bin: Protein translocation > peroxisome > importomer translocation system > cargo-receptor system
